Plant polysaccharide degradation in Erysipelatoclostridium ramosum ERR171271
Subsystem of AGORA2 Erysipelatoclostridium ramosum ERR171271, a genome-scale metabolic model of Erysipelatoclostridium ramosum ERR171271, version 2.01. It holds 8 reactions and 4 genes.

1. Beta-2-1 fructan degradation, extracellular, EC 3.2.1.65
   2 H2O + Kestose (2 fru, 1 glc inulin-type fructo-oligosaccharide) → 2 D-Fructose + D-glucose  (extracellular space)

2. Beta-2-1 fructan degradation, extracellular, EC 3.2.1.65
   4 H2O + Kestopentaose (4 fru, 1 glc inulin-type fructo-oligosaccharide) → 4 D-Fructose + D-glucose  (extracellular space)

3. Beta-2-1 fructan degradation, extracellular, EC 3.2.1.65
   3 H2O + Kestotetraose (3 fru, 1 glc inulin-type fructo-oligosaccharide) → 3 D-Fructose + D-glucose  (extracellular space)

4. a-galactosidase (stachyose), EC 3.2.1.22
   H2O + Stachyose ⇌ D-Galactose + Raffinose  (cytosol)
   Genes: ERR171271.contigs.RAST.CDS.3202
   MetaNetX MNXR35877

5. Raffinose galactohydrolase, EC 3.2.1.22
   H2O + Raffinose → D-Galactose + Sucrose  (cytosol)
   Genes: ERR171271.contigs.RAST.CDS.3202
   MetaNetX MNXR32322

6. sucrose hydrolyzing enzyme, EC 3.2.1.26
   H2O + Sucrose → D-Fructose + D-glucose  (cytosol)
   Genes: ERR171271.contigs.RAST.CDS.3649
   MetaNetX MNXR93687

7. raffinose hydrolyzing enzyme, EC 3.2.1.26
   H2O + Raffinose → D-Fructose + Melibiose  (cytosol)
   Genes: ERR171271.contigs.RAST.CDS.2739 or ERR171271.contigs.RAST.CDS.3248
   MetaNetX MNXR84097

8. a-galactosidase (melibiose), EC 3.2.1.22
   H2O + Melibiose → D-Galactose + D-glucose  (cytosol)
   Genes: ERR171271.contigs.RAST.CDS.3202
   MetaNetX MNXR93706